Organism: Dickeya parazeae Ech586. Proteins placed by automatic annotation (unreviewed entries).

Member: dTDP-4-amino-4,6-dideoxygalactose transaminase (EC 2.6.1.59). Genes: wecE (Dd586_3894, D2BYR7)
  dTDP-4-amino-4,6-dideoxy-alpha-D-galactose + 2-oxoglutarate = dTDP-4-dehydro-6-deoxy-alpha-D-glucose + L-glutamate [RHEA:10368]
Member: UDP-N-acetylglucosamine 2-epimerase (non-hydrolyzing) (EC 5.1.3.14). Genes: wecB (Dd586_3897, D2BYS0)
  UDP-N-acetyl-alpha-D-glucosamine = UDP-N-acetyl-alpha-D-mannosamine [RHEA:17213]
Member: UDP-N-acetylglucosamine--undecaprenyl-phosphate N-acetylglucosaminephosphotransferase (EC 2.7.8.33). Genes: wecA (Dd586_3899, D2BYS2)
  di-trans,octa-cis-undecaprenyl phosphate + UDP-N-acetyl-alpha-D-glucosamine = N-acetyl-alpha-D-glucosaminyl-di-trans,octa-cis-undecaprenyl diphosphate + UMP [RHEA:28090]
Member: lipopolysaccharide N-acetylmannosaminouronosyltransferase (EC 2.4.1.180). Genes: wecG (Dd586_3890, D2BYR3)
  UDP-N-acetyl-alpha-D-mannosaminouronate + N-acetyl-alpha-D-glucosaminyl-di-trans,octa-cis-undecaprenyl diphosphate = beta-D-ManNAcA-(1->4)-alpha-D-GlcNAc-di-trans,octa-cis-undecaprenyl diphosphate + UDP + H(+) [RHEA:28366]
Member: TDP-N-acetylfucosamine:lipid II N-acetylfucosaminyltransferase (EC 2.4.1.325). Genes: wecF (Dd586_3892, D2BYR5)
  beta-D-ManNAcA-(1->4)-alpha-D-GlcNAc-di-trans,octa-cis-undecaprenyl diphosphate + dTDP-4-acetamido-4,6-dideoxy-alpha-D-galactose = alpha-D-FucNAc4-(1->4)-beta-D-ManNAcA-(1->4)-D-GlcNAc-undecaprenyl diphosphate + dTDP + H(+) [RHEA:28759]
Member: dTDP-4-amino-4,6-dideoxy-D-galactose acyltransferase (EC 2.3.1.210). Genes: wecD (Dd586_3895, D2BYR8)
  dTDP-4-amino-4,6-dideoxy-alpha-D-galactose + acetyl-CoA = dTDP-4-acetamido-4,6-dideoxy-alpha-D-galactose + CoA + H(+) [RHEA:34443]
Other members. Genes: wzyE (Dd586_3891, D2BYR4), wzxE (Dd586_3893, D2BYR6), wzzE (Dd586_3898, D2BYS1)

Pathway: enterobacterial common antigen biosynthesis (bacterial outer membrane biogenesis) in Dickeya parazeae Ech586.
